Tetrahydrofolate interconversion in Acidiplasma aeolicum

Class: One-carbon metabolism. Proteins placed by automatic annotation (unreviewed entries).

Member: methylenetetrahydrofolate dehydrogenase (NADP(+)) (EC 1.5.1.5); methenyltetrahydrofolate cyclohydrolase (EC 3.5.4.9). Genes: folD (AOG54_00720, A0A0Q1B4C8)
  (6R)-5,10-methylene-5,6,7,8-tetrahydrofolate + NADP(+) = (6R)-5,10-methenyltetrahydrofolate + NADPH [RHEA:22812]
  (6R)-5,10-methenyltetrahydrofolate + H2O = (6R)-10-formyltetrahydrofolate + H(+) [RHEA:23700]
